Glutathione biosynthesis in Plesiomonas shigelloides 302-73

Class: Sulfur metabolism. Proteins placed by automatic annotation (unreviewed entries).

Sub-pathway: glutathione from L-cysteine and L-glutamate
Step 1 of 2: glutamate--cysteine ligase (EC 6.3.2.2). Genes: gshA (PLESHI_13721, R8AMY5)
  L-cysteine + L-glutamate + ATP = gamma-L-glutamyl-L-cysteine + ADP + phosphate + H(+) [RHEA:13285]
Step 2 of 2: glutathione synthase (EC 6.3.2.3). Genes: gshB (PLESHI_14763, R8AMH4)
  gamma-L-glutamyl-L-cysteine + glycine + ATP = glutathione + ADP + phosphate + H(+) [RHEA:13557]
